Pathway: Fatty acid biosynthesis - Podarcis raffonei (Aeolian wall lizard)
KEGG pathway praf00061
Organism: Podarcis raffonei (Aeolian wall lizard) (Eukaryotes > Animals > Reptiles > Squamata)
Projected from a reference pathway through KEGG orthologs, so not all of it need apply to this organism.
Class: Metabolism > Lipid metabolism

Fatty acid biosynthesis, elongation (module M00083, complete in this genome):
1. Acetyl-[acyl-carrier protein] + Malonyl-[acyl-carrier protein] => Acetoacetyl-[acp]. Acetyl-[acyl-carrier protein] + Malonyl-[acyl-carrier protein] <=> Acetoacetyl-[acp] + CO2 + Acyl-carrier protein (R04355, EC 2.3.1.179, 2.3.1.85). Catalysed by fatty acid synthase, animal type: FASN (128407378); 3-oxoacyl-[acyl-carrier-protein] synthase II: OXSM (128424420).
2. Acetoacetyl-[acp] <=> (3R)-3-Hydroxybutanoyl-[acyl-carrier protein]. (3R)-3-Hydroxybutanoyl-[acyl-carrier protein] + NADP+ <=> Acetoacetyl-[acp] + NADPH + H+ (R04533, EC 2.3.1.85, 1.1.1.-). Catalysed by fatty acid synthase, animal type: FASN; carbonyl reductase 4 / 3-oxoacyl-[acyl-carrier protein] reductase beta subunit: CBR4 (128420863).
3. (3R)-3-Hydroxybutanoyl-[acyl-carrier protein] <=> But-2-enoyl-[acyl-carrier protein]. (3R)-3-Hydroxybutanoyl-[acyl-carrier protein] <=> But-2-enoyl-[acyl-carrier protein] + H2O (R04428, EC 2.3.1.85, 4.2.1.-). Catalysed by fatty acid synthase, animal type: FASN; 3-hydroxyacyl-thioester dehydratase, animal type: HTD2 (128408526).
4. But-2-enoyl-[acyl-carrier protein] <=> Butyryl-[acp]. Butyryl-[acp] + NADP+ <=> But-2-enoyl-[acyl-carrier protein] + NADPH + H+ (R04430, EC 2.3.1.85, 1.3.1.-). Catalysed by fatty acid synthase, animal type: FASN; mitochondrial enoyl-[acyl-carrier protein] reductase / trans-2-enoyl-CoA reductase: MECR (128418637).
5. Butyryl-[acp] + Malonyl-[acyl-carrier protein] => 3-Oxohexanoyl-[acp]. Butyryl-[acp] + Malonyl-[acyl-carrier protein] <=> 3-Oxohexanoyl-[acp] + CO2 + Acyl-carrier protein (R04952, EC 2.3.1.179, 2.3.1.85). Catalysed by fatty acid synthase, animal type: FASN; 3-oxoacyl-[acyl-carrier-protein] synthase II: OXSM.
6. 3-Oxohexanoyl-[acp] <=> (3R)-3-Hydroxyhexanoyl-[acyl-carrier protein]. (3R)-3-Hydroxyhexanoyl-[acyl-carrier protein] + NADP+ <=> 3-Oxohexanoyl-[acp] + NADPH + H+ (R04953, EC 2.3.1.85, 1.1.1.-). Catalysed by fatty acid synthase, animal type: FASN; carbonyl reductase 4 / 3-oxoacyl-[acyl-carrier protein] reductase beta subunit: CBR4.
7. (3R)-3-Hydroxyhexanoyl-[acyl-carrier protein] <=> trans-Hex-2-enoyl-[acp]. (3R)-3-Hydroxyhexanoyl-[acyl-carrier protein] <=> trans-Hex-2-enoyl-[acp] + H2O (R04954, EC 2.3.1.85, 4.2.1.-). Catalysed by fatty acid synthase, animal type: FASN; 3-hydroxyacyl-thioester dehydratase, animal type: HTD2.
8. trans-Hex-2-enoyl-[acp] <=> Hexanoyl-[acp]. Hexanoyl-[acp] + NADP+ <=> trans-Hex-2-enoyl-[acp] + NADPH + H+ (R04956, EC 2.3.1.85, 1.3.1.-). Catalysed by fatty acid synthase, animal type: FASN; mitochondrial enoyl-[acyl-carrier protein] reductase / trans-2-enoyl-CoA reductase: MECR.
9. Hexanoyl-[acp] + Malonyl-[acyl-carrier protein] => 3-Oxooctanoyl-[acp]. Hexanoyl-[acp] + Malonyl-[acyl-carrier protein] <=> 3-Oxooctanoyl-[acp] + CO2 + Acyl-carrier protein (R04957, EC 2.3.1.179, 2.3.1.85). Catalysed by fatty acid synthase, animal type: FASN; 3-oxoacyl-[acyl-carrier-protein] synthase II: OXSM.
10. 3-Oxooctanoyl-[acp] <=> (3R)-3-Hydroxyoctanoyl-[acyl-carrier protein]. (3R)-3-Hydroxyoctanoyl-[acyl-carrier protein] + NADP+ <=> 3-Oxooctanoyl-[acp] + NADPH + H+ (R04536, EC 2.3.1.85, 1.1.1.-). Catalysed by fatty acid synthase, animal type: FASN; carbonyl reductase 4 / 3-oxoacyl-[acyl-carrier protein] reductase beta subunit: CBR4.
11. (3R)-3-Hydroxyoctanoyl-[acyl-carrier protein] <=> trans-Oct-2-enoyl-[acp]. (3R)-3-Hydroxyoctanoyl-[acyl-carrier protein] <=> trans-Oct-2-enoyl-[acp] + H2O (R04537, EC 2.3.1.85, 4.2.1.-). Catalysed by fatty acid synthase, animal type: FASN; 3-hydroxyacyl-thioester dehydratase, animal type: HTD2.
12. trans-Oct-2-enoyl-[acp] <=> Octanoyl-[acp]. Octanoyl-[acp] + NADP+ <=> trans-Oct-2-enoyl-[acp] + NADPH + H+ (R04959, EC 2.3.1.85, 1.3.1.-). Catalysed by fatty acid synthase, animal type: FASN; mitochondrial enoyl-[acyl-carrier protein] reductase / trans-2-enoyl-CoA reductase: MECR.
13. Octanoyl-[acp] + Malonyl-[acyl-carrier protein] => 3-Oxodecanoyl-[acp]. Octanoyl-[acp] + Malonyl-[acyl-carrier protein] <=> 3-Oxodecanoyl-[acp] + CO2 + Acyl-carrier protein (R04960, EC 2.3.1.179, 2.3.1.85). Catalysed by fatty acid synthase, animal type: FASN; 3-oxoacyl-[acyl-carrier-protein] synthase II: OXSM.
14. 3-Oxodecanoyl-[acp] <=> (3R)-3-Hydroxydecanoyl-[acyl-carrier protein]. (3R)-3-Hydroxydecanoyl-[acyl-carrier protein] + NADP+ <=> 3-Oxodecanoyl-[acp] + NADPH (R04534, EC 2.3.1.85, 1.1.1.-). Catalysed by fatty acid synthase, animal type: FASN; carbonyl reductase 4 / 3-oxoacyl-[acyl-carrier protein] reductase beta subunit: CBR4.
15. (3R)-3-Hydroxydecanoyl-[acyl-carrier protein] <=> trans-Dec-2-enoyl-[acp]. (3R)-3-Hydroxydecanoyl-[acyl-carrier protein] <=> trans-Dec-2-enoyl-[acp] + H2O (R04535, EC 2.3.1.85, 4.2.1.-). Catalysed by fatty acid synthase, animal type: FASN; 3-hydroxyacyl-thioester dehydratase, animal type: HTD2.
16. trans-Dec-2-enoyl-[acp] <=> Decanoyl-[acp]. Decanoyl-[acp] + NADP+ <=> trans-Dec-2-enoyl-[acp] + NADPH + H+ (R04962, EC 2.3.1.85, 1.3.1.-). Catalysed by fatty acid synthase, animal type: FASN; mitochondrial enoyl-[acyl-carrier protein] reductase / trans-2-enoyl-CoA reductase: MECR.
17. Decanoyl-[acp] + Malonyl-[acyl-carrier protein] => 3-Oxododecanoyl-[acp]. Decanoyl-[acp] + Malonyl-[acyl-carrier protein] <=> 3-Oxododecanoyl-[acp] + CO2 + Acyl-carrier protein (R04963, EC 2.3.1.179, 2.3.1.85). Catalysed by fatty acid synthase, animal type: FASN; 3-oxoacyl-[acyl-carrier-protein] synthase II: OXSM.
18. 3-Oxododecanoyl-[acp] <=> (3R)-3-Hydroxydodecanoyl-[acyl-carrier protein]. (3R)-3-Hydroxydodecanoyl-[acyl-carrier protein] + NADP+ <=> 3-Oxododecanoyl-[acp] + NADPH + H+ (R04964, EC 2.3.1.85, 1.1.1.-). Catalysed by fatty acid synthase, animal type: FASN; carbonyl reductase 4 / 3-oxoacyl-[acyl-carrier protein] reductase beta subunit: CBR4.
19. (3R)-3-Hydroxydodecanoyl-[acyl-carrier protein] <=> trans-Dodec-2-enoyl-[acp]. (3R)-3-Hydroxydodecanoyl-[acyl-carrier protein] <=> trans-Dodec-2-enoyl-[acp] + H2O (R04965, EC 2.3.1.85, 4.2.1.-). Catalysed by fatty acid synthase, animal type: FASN; 3-hydroxyacyl-thioester dehydratase, animal type: HTD2.
20. trans-Dodec-2-enoyl-[acp] <=> Dodecanoyl-[acyl-carrier protein]. Dodecanoyl-[acyl-carrier protein] + NADP+ <=> trans-Dodec-2-enoyl-[acp] + NADPH + H+ (R04725, EC 2.3.1.85, 1.3.1.-). Catalysed by fatty acid synthase, animal type: FASN; mitochondrial enoyl-[acyl-carrier protein] reductase / trans-2-enoyl-CoA reductase: MECR.
21. Dodecanoyl-[acyl-carrier protein] + Malonyl-[acyl-carrier protein] => 3-Oxotetradecanoyl-[acp]. Dodecanoyl-[acyl-carrier protein] + Malonyl-[acyl-carrier protein] <=> 3-Oxotetradecanoyl-[acp] + CO2 + Acyl-carrier protein (R04726, EC 2.3.1.179, 2.3.1.85). Catalysed by fatty acid synthase, animal type: FASN; 3-oxoacyl-[acyl-carrier-protein] synthase II: OXSM.
22. 3-Oxotetradecanoyl-[acp] <=> (3R)-3-Hydroxytetradecanoyl-[acyl-carrier protein]. (3R)-3-Hydroxytetradecanoyl-[acyl-carrier protein] + NADP+ <=> 3-Oxotetradecanoyl-[acp] + NADPH + H+ (R04566, EC 2.3.1.85, 1.1.1.-). Catalysed by fatty acid synthase, animal type: FASN; carbonyl reductase 4 / 3-oxoacyl-[acyl-carrier protein] reductase beta subunit: CBR4.
23. (3R)-3-Hydroxytetradecanoyl-[acyl-carrier protein] <=> trans-Tetradec-2-enoyl-[acp]. (3R)-3-Hydroxytetradecanoyl-[acyl-carrier protein] <=> trans-Tetradec-2-enoyl-[acp] + H2O (R04568, EC 2.3.1.85, 4.2.1.-). Catalysed by fatty acid synthase, animal type: FASN; 3-hydroxyacyl-thioester dehydratase, animal type: HTD2.
24. trans-Tetradec-2-enoyl-[acp] <=> Tetradecanoyl-[acp]. Tetradecanoyl-[acp] + NADP+ <=> trans-Tetradec-2-enoyl-[acp] + NADPH + H+ (R04967, EC 2.3.1.85, 1.3.1.-). Catalysed by fatty acid synthase, animal type: FASN; mitochondrial enoyl-[acyl-carrier protein] reductase / trans-2-enoyl-CoA reductase: MECR.
25. Tetradecanoyl-[acp] + Malonyl-[acyl-carrier protein] => 3-Oxohexadecanoyl-[acp]. Tetradecanoyl-[acp] + Malonyl-[acyl-carrier protein] <=> 3-Oxohexadecanoyl-[acp] + CO2 + Acyl-carrier protein (R04968, EC 2.3.1.179, 2.3.1.85). Catalysed by fatty acid synthase, animal type: FASN; 3-oxoacyl-[acyl-carrier-protein] synthase II: OXSM.
26. 3-Oxohexadecanoyl-[acp] <=> (3R)-3-Hydroxypalmitoyl-[acyl-carrier protein]. (3R)-3-Hydroxypalmitoyl-[acyl-carrier protein] + NADP+ <=> 3-Oxohexadecanoyl-[acp] + NADPH + H+ (R04543, EC 2.3.1.85, 1.1.1.-). Catalysed by fatty acid synthase, animal type: FASN; carbonyl reductase 4 / 3-oxoacyl-[acyl-carrier protein] reductase beta subunit: CBR4.
27. (3R)-3-Hydroxypalmitoyl-[acyl-carrier protein] <=> trans-Hexadec-2-enoyl-[acp]. (3R)-3-Hydroxypalmitoyl-[acyl-carrier protein] <=> trans-Hexadec-2-enoyl-[acp] + H2O (R04544, EC 2.3.1.85, 4.2.1.-). Catalysed by fatty acid synthase, animal type: FASN; 3-hydroxyacyl-thioester dehydratase, animal type: HTD2.
28. trans-Hexadec-2-enoyl-[acp] <=> Hexadecanoyl-[acp]. Hexadecanoyl-[acp] + NADP+ <=> trans-Hexadec-2-enoyl-[acp] + NADPH + H+ (R04970, EC 2.3.1.85, 1.3.1.-). Catalysed by fatty acid synthase, animal type: FASN; mitochondrial enoyl-[acyl-carrier protein] reductase / trans-2-enoyl-CoA reductase: MECR.

Fatty acid biosynthesis, initiation (module M00082, complete in this genome):
1. Acetyl-CoA <=> Malonyl-CoA. ATP + Acetyl-CoA + HCO3- <=> ADP + Orthophosphate + Malonyl-CoA (R00742, EC 6.4.1.2). Catalysed by acetyl-CoA carboxylase / biotin carboxylase 2: ACACB (128400787); acetyl-CoA carboxylase / biotin carboxylase 1: ACACA (128402978).
2. Malonyl-CoA => Malonyl-[acyl-carrier protein]. Malonyl-CoA + Acyl-carrier protein <=> CoA + Malonyl-[acyl-carrier protein] (R01626, EC 2.3.1.39, 2.3.1.85). Catalysed by [acyl-carrier-protein] S-malonyltransferase: MCAT (128413565); fatty acid synthase, animal type: FASN.
3. From the substrate of step 1: Acetyl-CoA => Acetyl-[acyl-carrier protein]. Acetyl-CoA + Acyl-carrier protein <=> CoA + Acetyl-[acyl-carrier protein] (R01624, EC 2.3.1.85). Catalysed by fatty acid synthase, animal type: FASN.
4. Acetyl-[acyl-carrier protein] + Malonyl-[acyl-carrier protein] => Acetoacetyl-[acp]. Reaction R04355 (FASN, OXSM), as in step 1 of module M00083.

Further reactions:
* Hexadecanoic acid => Palmitoyl-CoA. ATP + Hexadecanoic acid + CoA <=> AMP + Palmitoyl-CoA + Diphosphate (R01280, EC 6.2.1.3). Catalysed by long-chain-fatty-acid---CoA ligase: ACSL4 (128406183), ACSL6 (128407860), ACSL5 (128414233), ACSL3 (128414570), ACSL1 (128420700); long-chain-fatty-acid---CoA ligase: ACSBG1 (128401523), ACSBG2 (128405783).
* Acyl-[acyl-carrier protein] + Malonyl-[acyl-carrier protein] => 3-Oxoacyl-[acyl-carrier protein]. Acyl-[acyl-carrier protein] + Malonyl-[acyl-carrier protein] <=> 3-Oxoacyl-[acyl-carrier protein] + CO2 + Acyl-carrier protein (R02768, EC 2.3.1.179). Catalysed by 3-oxoacyl-[acyl-carrier-protein] synthase II: OXSM.
* 3-Oxoacyl-[acyl-carrier protein] <=> (3R)-3-Hydroxyacyl-[acyl-carrier protein]. (3R)-3-Hydroxyacyl-[acyl-carrier protein] + NADP+ <=> 3-Oxoacyl-[acyl-carrier protein] + NADPH + H+ (R02767, EC 1.1.1.-). Catalysed by carbonyl reductase 4 / 3-oxoacyl-[acyl-carrier protein] reductase beta subunit: CBR4.
* (3R)-3-Hydroxyacyl-[acyl-carrier protein] <=> trans-2,3-Dehydroacyl-[acyl-carrier protein]. (3R)-3-Hydroxyacyl-[acyl-carrier protein] <=> trans-2,3-Dehydroacyl-[acyl-carrier protein] + H2O (R10208, EC 4.2.1.-). Catalysed by 3-hydroxyacyl-thioester dehydratase, animal type: HTD2.
* trans-2,3-Dehydroacyl-[acyl-carrier protein] <=> Acyl-[acyl-carrier protein]. Acyl-[acyl-carrier protein] + NADP+ <=> trans-2,3-Dehydroacyl-[acyl-carrier protein] + NADPH + H+ (R01404, EC 1.3.1.-). Catalysed by fatty acid synthase, animal type: FASN; mitochondrial enoyl-[acyl-carrier protein] reductase / trans-2-enoyl-CoA reductase: MECR.
* Hexadecanoyl-[acp] + Malonyl-[acyl-carrier protein] => 3-Oxostearoyl-[acp]. Hexadecanoyl-[acp] + Malonyl-[acyl-carrier protein] <=> 3-Oxostearoyl-[acp] + Acyl-carrier protein + CO2 (R07762, EC 2.3.1.179). Catalysed by 3-oxoacyl-[acyl-carrier-protein] synthase II: OXSM.
* Tetradecanoyl-[acp] => Tetradecanoic acid. Tetradecanoyl-[acp] + H2O <=> Acyl-carrier protein + Tetradecanoic acid (R08159, EC 3.1.2.14). Catalysed by fatty acid synthase, animal type: FASN.
* Hexadecanoyl-[acp] => Hexadecanoic acid. Hexadecanoyl-[acp] + H2O <=> Acyl-carrier protein + Hexadecanoic acid (R01706, EC 2.3.1.85). Catalysed by fatty acid synthase, animal type: FASN.
* Malonyl-CoA + Acetyl-CoA => Long-chain fatty acid. Acetyl-CoA + n Malonyl-CoA + 2n NADPH + 2n H+ <=> Long-chain fatty acid + n CO2 + 2n NADP+ + (n+1) CoA + n H2O (R05188, EC 2.3.1.85). Catalysed by fatty acid synthase, animal type: FASN.
* Long-chain fatty acid => Long-chain acyl-CoA. ATP + Long-chain fatty acid + CoA <=> AMP + Diphosphate + Long-chain acyl-CoA (R00390, EC 6.2.1.3). Catalysed by long-chain-fatty-acid---CoA ligase: ACSL4, ACSL6, ACSL5, ACSL3, ACSL1; long-chain-fatty-acid---CoA ligase: ACSBG1, ACSBG2.

Other genes on the map:
* HSD17B8 (128408710): 17beta-estradiol 17-dehydrogenase / 3alpha(17beta)-hydroxysteroid dehydrogenase (NAD+) / 3-oxoacyl-[acyl-carrier protein] reductase alpha subunit [K13370; EC 1.1.1.62, 1.1.1.239]

Modules complete in this genome:
* beta-Oxidation, acyl-CoA synthesis (M00086)
* Fatty acid biosynthesis, initiation (M00082)
* Fatty acid biosynthesis, elongation (M00083)
